MapMan bin: Protein homeostasis > autophagy > phagophore expansion > ATG12-ATG5-ATG16 conjugation system
Species: Beta vulgaris
Database: MapMan bin assignment (PLAZA 5.0)
Identifier: 19.3.3.3
Parent bin: Protein homeostasis > autophagy > phagophore expansion
Child terms with annotated genes: Protein homeostasis > autophagy > phagophore expansion > ATG12-ATG5-ATG16 conjugation system > ubiquitin-fold protein (ATG12) (1); Protein homeostasis > autophagy > phagophore expansion > ATG12-ATG5-ATG16 conjugation system > regulatory factor (ATG5) (1); Protein homeostasis > autophagy > phagophore expansion > ATG12-ATG5-ATG16 conjugation system > regulatory factor (ATG16) (1); Protein homeostasis > autophagy > phagophore expansion > ATG12-ATG5-ATG16 conjugation system > ATG12-conjugation E2 protein (ATG10) (2)

Protein homeostasis > autophagy > phagophore expansion > ATG12-ATG5-ATG16 conjugation system > ubiquitin-fold protein (ATG12) (1):
EL10Ac7g16407

Protein homeostasis > autophagy > phagophore expansion > ATG12-ATG5-ATG16 conjugation system > regulatory factor (ATG5) (1):
EL10Ac4g08929

Protein homeostasis > autophagy > phagophore expansion > ATG12-ATG5-ATG16 conjugation system > regulatory factor (ATG16) (1):
EL10Ac7g18034

Protein homeostasis > autophagy > phagophore expansion > ATG12-ATG5-ATG16 conjugation system > ATG12-conjugation E2 protein (ATG10) (2):
EL10Ac5g10586, EL10Ac5g10588
